Organism: Carica papaya
Source: PlantRegMap
Method: promoter motif matches that lie in conserved elements or pass the FunTFBS conservation filter

Targets with a functional binding site (FunTFBS) (30):
evm.TU.supercontig_1097.2, evm.TU.supercontig_6.120, evm.TU.supercontig_39.57, evm.TU.supercontig_1082.3, evm.TU.supercontig_48.49, evm.TU.supercontig_90.63, evm.TU.supercontig_144.14, evm.TU.supercontig_106.25, evm.TU.supercontig_200.24, evm.TU.supercontig_36.34, evm.TU.supercontig_92.73, evm.TU.supercontig_174.10, evm.TU.supercontig_86.76, evm.TU.supercontig_66.57, evm.TU.supercontig_7.88, evm.TU.supercontig_84.108, evm.TU.supercontig_5.11, evm.TU.supercontig_1199.2, evm.TU.supercontig_28.44, evm.TU.supercontig_6.281, evm.TU.supercontig_16.175, evm.TU.supercontig_12.79, evm.TU.supercontig_19.54, evm.TU.supercontig_245.12, evm.TU.supercontig_65.146,
evm.TU.supercontig_535.3, evm.TU.supercontig_207.13, evm.TU.supercontig_3.152, evm.TU.supercontig_112.92, evm.TU.supercontig_83.73

Targets with a motif in a conserved element (77):
evm.TU.supercontig_213.6, evm.TU.supercontig_64.142, evm.TU.supercontig_120.4, evm.TU.supercontig_57.19, evm.TU.supercontig_34.142, evm.TU.supercontig_126.42, evm.TU.supercontig_36.10, evm.TU.supercontig_1.424, evm.TU.supercontig_75.80, evm.TU.supercontig_18.243, evm.TU.supercontig_37.71, evm.TU.supercontig_42.24, evm.TU.supercontig_140.25, evm.TU.supercontig_370.2, evm.TU.supercontig_69.28, evm.TU.supercontig_12.226, evm.TU.supercontig_50.141, evm.TU.supercontig_863.2, evm.TU.supercontig_6.251, evm.TU.supercontig_183.30, evm.TU.supercontig_1127.1, evm.TU.supercontig_36.202, evm.TU.supercontig_1.29, evm.TU.supercontig_139.70, evm.TU.supercontig_51.19,
evm.TU.supercontig_48.99, evm.TU.supercontig_21.111, evm.TU.supercontig_997.3, evm.TU.supercontig_69.18, evm.TU.supercontig_5.236, evm.TU.supercontig_53.149, evm.TU.supercontig_8.26, evm.TU.supercontig_198.22, evm.TU.supercontig_14.165, evm.TU.supercontig_68.26, evm.TU.supercontig_11.1, evm.TU.supercontig_13.162, evm.TU.supercontig_85.66, evm.TU.supercontig_65.54, evm.TU.supercontig_64.133, evm.TU.supercontig_1868.3, evm.TU.supercontig_113.34, evm.TU.supercontig_752.2, evm.TU.supercontig_205.6, evm.TU.supercontig_27.175, evm.TU.supercontig_106.46, evm.TU.supercontig_1597.1, evm.TU.supercontig_142.28, evm.TU.supercontig_33.207, evm.TU.supercontig_64.58,
evm.TU.supercontig_64.31, evm.TU.supercontig_34.90, evm.TU.supercontig_448.1, evm.TU.supercontig_8.110, evm.TU.supercontig_8.265, gevm.TU.contig_30463.6, evm.TU.supercontig_55.187, evm.TU.supercontig_64.4, evm.TU.supercontig_126.43, evm.TU.supercontig_48.100, evm.TU.supercontig_247.2, evm.TU.supercontig_20.92, evm.TU.supercontig_609.4, evm.TU.supercontig_138.38, evm.TU.supercontig_130.35, evm.TU.supercontig_2.210, evm.TU.supercontig_156.5, evm.TU.supercontig_8.184, evm.TU.supercontig_157.7, evm.TU.supercontig_5.314, evm.TU.supercontig_152.34, evm.TU.supercontig_84.4, evm.TU.supercontig_791.3, evm.TU.supercontig_50.103, evm.TU.supercontig_106.79,
evm.TU.supercontig_47.29, evm.TU.supercontig_12.149

Regulon: evm.TU.supercontig_228.17 targets
